A KEGG organism pathway
Organism: Delphinapterus leucas (beluga whale) (Eukaryotes > Animals > Mammals > Artiodactyla)
Derived from the reference map by orthology, which does not show that the pathway is active here.

## Reaction sequence 1
Step 1: 1-Phosphatidyl-D-myo-inositol => 1-Phosphatidyl-1D-myo-inositol 4-phosphate. ATP + 1-Phosphatidyl-D-myo-inositol <=> ADP + 1-Phosphatidyl-1D-myo-inositol 4-phosphate (R03361, EC 2.7.1.67). Catalysed by phosphatidylinositol 4-kinase A: PI4KA (111162996); phosphatidylinositol 4-kinase type 2: PI4K2B (111170941), PI4K2A (111172425); phosphatidylinositol 4-kinase B: PI4KB (111169734).
Step 2: 1-Phosphatidyl-1D-myo-inositol 4-phosphate => 1-Phosphatidyl-D-myo-inositol 4,5-bisphosphate. ATP + 1-Phosphatidyl-1D-myo-inositol 4-phosphate <=> ADP + 1-Phosphatidyl-D-myo-inositol 4,5-bisphosphate (R03469, EC 2.7.1.68). Catalysed by 1-phosphatidylinositol-4-phosphate 5-kinase: PIP5K1C (111165911), PIP5K1A (111169717), PIP5K1B (111174620); phosphatidylinositol-4-phosphate 5-kinase-like protein 1: PIP5KL1 (111176915).
Step 3: 1-Phosphatidyl-D-myo-inositol 4,5-bisphosphate => D-myo-Inositol 1,4,5-trisphosphate. 1-Phosphatidyl-D-myo-inositol 4,5-bisphosphate + H2O <=> D-myo-Inositol 1,4,5-trisphosphate + 1,2-Diacyl-sn-glycerol (R03435, EC 3.1.4.11). Catalysed by phosphatidylinositol phospholipase C, gamma-1: PLCG1 (111184170); phosphatidylinositol phospholipase C, delta: PLCD1 (111164251), PLCD3 (111170182), PLCD4 (111171832); phosphatidylinositol phospholipase C, beta: PLCB4 (111165617), PLCB1 (111165653), PLCB2 (111181753), PLCB3 (111183812); phosphatidylinositol phospholipase C, gamma-2: PLCG2 (111179463); phosphatidylinositol phospholipase C, epsilon: PLCE1 (111172471); phosphatidylinositol phospholipase C, zeta: PLCZ1 (111176817); phosphatidylinositol phospholipase C, eta: PLCH1 (111174750), 111187172.
Step 4: D-myo-Inositol 1,4,5-trisphosphate => 1D-myo-Inositol 1,3,4,5-tetrakisphosphate. ATP + D-myo-Inositol 1,4,5-trisphosphate <=> ADP + 1D-myo-Inositol 1,3,4,5-tetrakisphosphate (R03433, EC 2.7.1.127). Catalysed by 1D-myo-inositol-triphosphate 3-kinase: ITPKB (111177532), ITPKC (111180837), ITPKA (111181712).

## Reaction sequence 2
Step 1: 1D-myo-Inositol 1,3,4,5-tetrakisphosphate => 1D-myo-Inositol 1,3,4-trisphosphate. 1D-myo-Inositol 1,3,4,5-tetrakisphosphate + H2O <=> 1D-myo-Inositol 1,3,4-trisphosphate + Orthophosphate (R03430, EC 3.1.3.56). Catalysed by inositol polyphosphate 5-phosphatase INPP5A: INPP5A (111172172); inositol polyphosphate 5-phosphatase INPP5J/K: INPP5J (111162792), INPP5K (111186008).
Step 2: 1D-myo-Inositol 1,3,4-trisphosphate => D-myo-Inositol 3,4-bisphosphate. 1D-myo-Inositol 1,3,4-trisphosphate + H2O <=> D-myo-Inositol 3,4-bisphosphate + Orthophosphate (R03427, EC 3.1.3.57). Catalysed by inositol polyphosphate 1-phosphatase: INPP1 (111171662).
Step 3: D-myo-Inositol 3,4-bisphosphate => 1D-myo-Inositol 3-phosphate. D-myo-Inositol 3,4-bisphosphate + H2O <=> 1D-myo-Inositol 3-phosphate + Orthophosphate (R04372, EC 3.1.3.66). Catalysed by inositol polyphosphate-4-phosphatase: INPP4A (111187436), INPP4B (111187693).
Step 4: 1D-myo-Inositol 3-phosphate => myo-Inositol. 1D-myo-Inositol 3-phosphate + H2O <=> myo-Inositol + Orthophosphate (R01187, EC 3.1.3.25). Catalysed by myo-inositol-1(or 4)-monophosphatase: IMPA2 (111162937), IMPA1 (111164939).

## Reaction sequence 3
Step 1: 1D-myo-Inositol 1,3,4-trisphosphate => 1D-myo-Inositol 1,3,4,6-tetrakisphosphate. ATP + 1D-myo-Inositol 1,3,4-trisphosphate <=> ADP + 1D-myo-Inositol 1,3,4,6-tetrakisphosphate (R03429, EC 2.7.1.159). Catalysed by inositol-1,3,4-trisphosphate 5/6-kinase / inositol-tetrakisphosphate 1-kinase: ITPK1 (111176142).
Step 2: 1D-myo-Inositol 1,3,4,6-tetrakisphosphate => 1D-myo-Inositol 1,3,4,5,6-pentakisphosphate. ATP + 1D-myo-Inositol 1,3,4,6-tetrakisphosphate <=> ADP + 1D-myo-Inositol 1,3,4,5,6-pentakisphosphate (R03478, EC 2.7.1.140). Catalysed by inositol-polyphosphate multikinase: IPMK (111172551).
Step 3: 1D-myo-Inositol 1,3,4,5,6-pentakisphosphate => Phytic acid. Phytic acid + ADP <=> 1D-myo-Inositol 1,3,4,5,6-pentakisphosphate + ATP (R05202, EC 2.7.1.158). Catalysed by inositol-pentakisphosphate 2-kinase: IPPK (111169936).

## Further reactions
* 1-Phosphatidyl-D-myo-inositol => Inositol 1-phosphate. 1-Phosphatidyl-D-myo-inositol + H2O <=> Inositol 1-phosphate + 1,2-Diacyl-sn-glycerol (R03332, EC 3.1.4.11). Catalysed by phosphatidylinositol phospholipase C, gamma-1: PLCG1; phosphatidylinositol phospholipase C, delta: PLCD1, PLCD3, PLCD4; phosphatidylinositol phospholipase C, beta: PLCB4, PLCB1, PLCB2, PLCB3; phosphatidylinositol phospholipase C, gamma-2: PLCG2; phosphatidylinositol phospholipase C, epsilon: PLCE1; phosphatidylinositol phospholipase C, zeta: PLCZ1; phosphatidylinositol phospholipase C, eta: PLCH1, 111187172.
* Inositol 1-phosphate => myo-Inositol. Inositol 1-phosphate + H2O <=> myo-Inositol + Orthophosphate (R01185, EC 3.1.3.25). Catalysed by myo-inositol-1(or 4)-monophosphatase: IMPA2, IMPA1.
* 3-Oxopropanoate => Acetyl-CoA. 3-Oxopropanoate + CoA + NAD+ <=> Acetyl-CoA + CO2 + NADH + H+ (R00705, EC 1.2.1.18, 1.2.1.27). Catalysed by malonate-semialdehyde dehydrogenase (acetylating) / methylmalonate-semialdehyde dehydrogenase: ALDH6A1 (111176262).
* 3-Oxopropanoate => Acetyl-CoA. 3-Oxopropanoate + CoA + NADP+ <=> Acetyl-CoA + CO2 + NADPH + H+ (R00706, EC 1.2.1.18). Catalysed by malonate-semialdehyde dehydrogenase (acetylating) / methylmalonate-semialdehyde dehydrogenase: ALDH6A1.
* Glycerone phosphate => D-Glyceraldehyde 3-phosphate. D-Glyceraldehyde 3-phosphate <=> Glycerone phosphate (R01015, EC 5.3.1.1). Catalysed by triosephosphate isomerase (TIM): TPI1 (111176697).
* myo-Inositol => D-Glucuronate. myo-Inositol + Oxygen <=> D-Glucuronate + H2O (R01184, EC 1.13.99.1). Catalysed by inositol oxygenase: MIOX (111186318).
* myo-Inositol => 1-Phosphatidyl-D-myo-inositol. CDP-diacylglycerol + myo-Inositol <=> CMP + 1-Phosphatidyl-D-myo-inositol (R01802, EC 2.7.8.11). Catalysed by CDP-diacylglycerol--inositol 3-phosphatidyltransferase: 111178320, CDIPT (111182163).
* 1-Phosphatidyl-D-myo-inositol => 1-Phosphatidyl-1D-myo-inositol 3-phosphate. ATP + 1-Phosphatidyl-D-myo-inositol <=> ADP + 1-Phosphatidyl-1D-myo-inositol 3-phosphate (R03362, EC 2.7.1.137, 2.7.1.154). Catalysed by phosphatidylinositol 3-kinase: PIK3C3 (111168878); phosphatidylinositol-4-phosphate 3-kinase: PIK3C2A (111165294), PIK3C2G (111176819), PIK3C2B (111184786).
* 1-Phosphatidyl-1D-myo-inositol 3-phosphate => 1-Phosphatidyl-D-myo-inositol. 1-Phosphatidyl-1D-myo-inositol 3-phosphate + H2O <=> 1-Phosphatidyl-D-myo-inositol + Orthophosphate (R03363, EC 3.1.3.64, 3.1.3.67). Catalysed by myotubularin: MTM1 (111167823); phosphatidylinositol-3,4,5-trisphosphate 3-phosphatase and dual-specificity protein phosphatase PTEN: PTEN (111172530).
* Phosphatidylinositol-3,4,5-trisphosphate => 1-Phosphatidyl-D-myo-inositol 4,5-bisphosphate. Phosphatidylinositol-3,4,5-trisphosphate + H2O <=> 1-Phosphatidyl-D-myo-inositol 4,5-bisphosphate + Orthophosphate (R04513, EC 3.1.3.67). Catalysed by phosphatidylinositol-3,4,5-trisphosphate 3-phosphatase and dual-specificity protein phosphatase PTEN: PTEN.
* 1-Phosphatidyl-D-myo-inositol 4,5-bisphosphate => 1-Phosphatidyl-1D-myo-inositol 4-phosphate. 1-Phosphatidyl-D-myo-inositol 4,5-bisphosphate + H2O <=> 1-Phosphatidyl-1D-myo-inositol 4-phosphate + Orthophosphate (R04404, EC 3.1.3.36). Catalysed by inositol polyphosphate 5-phosphatase INPP5B/F: OCRL (111168017), INPP5B (111175608); inositol polyphosphate 5-phosphatase INPP5E: INPP5E (111177038); synaptojanin: SYNJ1 (111163895), SYNJ2 (111167410).
* 1-Phosphatidyl-1D-myo-inositol 4-phosphate => 1-Phosphatidyl-1D-myo-inositol 3,4-bisphosphate. ATP + 1-Phosphatidyl-1D-myo-inositol 4-phosphate <=> ADP + 1-Phosphatidyl-1D-myo-inositol 3,4-bisphosphate (R05795, EC 2.7.1.154). Catalysed by phosphatidylinositol-4-phosphate 3-kinase: PIK3C2A, PIK3C2G, PIK3C2B.
* 1-Phosphatidyl-1D-myo-inositol 3,4-bisphosphate => 1-Phosphatidyl-1D-myo-inositol 3-phosphate. 1-Phosphatidyl-1D-myo-inositol 3,4-bisphosphate + H2O <=> 1-Phosphatidyl-1D-myo-inositol 3-phosphate + Orthophosphate (R07299, EC 3.1.3.66). Catalysed by inositol polyphosphate-4-phosphatase: INPP4A, INPP4B.
* 1-Phosphatidyl-1D-myo-inositol 3-phosphate => 1-Phosphatidyl-1D-myo-inositol 3,5-bisphosphate. ATP + 1-Phosphatidyl-1D-myo-inositol 3-phosphate <=> ADP + 1-Phosphatidyl-1D-myo-inositol 3,5-bisphosphate (R05802, EC 2.7.1.150). Catalysed by 1-phosphatidylinositol-3-phosphate 5-kinase: PIKFYVE (111171780).
* 1-Phosphatidyl-1D-myo-inositol 3,5-bisphosphate => 1-Phosphatidyl-1D-myo-inositol 5-phosphate. 1-Phosphatidyl-1D-myo-inositol 3,5-bisphosphate + H2O <=> 1-Phosphatidyl-1D-myo-inositol 5-phosphate + Orthophosphate (R10928, EC 3.1.3.95). Catalysed by myotubularin: MTM1; myotubularin-related protein 1/2: MTMR1 (111167833), MTMR2 (111168391); myotubularin-related protein 3/4: MTMR3 (111162747), MTMR4 (111163628); myotubularin-related protein 6/7/8: MTMR8 (111169716), MTMR7 (111173445), MTMR6 (111175169); myotubularin-related protein 14: MTMR14 (111169980).
* 1-Phosphatidyl-1D-myo-inositol 5-phosphate => 1-Phosphatidyl-D-myo-inositol 4,5-bisphosphate. ATP + 1-Phosphatidyl-1D-myo-inositol 5-phosphate <=> ADP + 1-Phosphatidyl-D-myo-inositol 4,5-bisphosphate (R05803, EC 2.7.1.149). Catalysed by 1-phosphatidylinositol-5-phosphate 4-kinase: PIP4K2B (111166315), PIP4K2C (111173832), PIP4K2A (111178054).
* 1-Phosphatidyl-D-myo-inositol 4,5-bisphosphate => Phosphatidylinositol-3,4,5-trisphosphate. ATP + 1-Phosphatidyl-D-myo-inositol 4,5-bisphosphate <=> ADP + Phosphatidylinositol-3,4,5-trisphosphate (R04545, EC 2.7.1.153). Catalysed by phosphatidylinositol-4,5-bisphosphate 3-kinase catalytic subunit alpha/beta/delta: PIK3CA (111173839), PIK3CB (111179235), PIK3CD (111187262); phosphatidylinositol-4,5-bisphosphate 3-kinase catalytic subunit gamma: PIK3CG (111164603).
* Phosphatidylinositol-3,4,5-trisphosphate => 1-Phosphatidyl-1D-myo-inositol 3,4-bisphosphate. Phosphatidylinositol-3,4,5-trisphosphate + H2O <=> 1-Phosphatidyl-1D-myo-inositol 3,4-bisphosphate + Orthophosphate (R09827, EC 3.1.3.36, 3.1.3.86). Catalysed by inositol polyphosphate 5-phosphatase INPP5B/F: OCRL, INPP5B; phosphatidylinositol-3,4,5-trisphosphate 5-phosphatase 1: INPP5D (111172131); phosphatidylinositol-3,4,5-trisphosphate 5-phosphatase 2: INPPL1 (111170564); inositol polyphosphate 5-phosphatase INPP5E: INPP5E; synaptojanin: SYNJ1, SYNJ2.
* 1-Phosphatidyl-1D-myo-inositol 3,5-bisphosphate => 1-Phosphatidyl-1D-myo-inositol 3-phosphate. 1-Phosphatidyl-1D-myo-inositol 3,5-bisphosphate + H2O <=> 1-Phosphatidyl-1D-myo-inositol 3-phosphate + Orthophosphate (R12124, EC 3.1.3.-). Catalysed by phosphatidylinositol 3,5-bisphosphate 5-phosphatase: FIG4 (111164526).
* 1-Phosphatidyl-1D-myo-inositol 4-phosphate => 1-Phosphatidyl-D-myo-inositol. 1-Phosphatidyl-1D-myo-inositol 4-phosphate + H2O <=> 1-Phosphatidyl-D-myo-inositol + Orthophosphate (R11680, EC 3.1.3.-). Catalysed by phosphatidylinositol 4-phosphatase: 111163199, SACM1L (111174484); phosphatidylinositol 4-phosphatase: INPP5F (111172248), 111180171.
* D-myo-Inositol 1,4,5-trisphosphate => 1D-myo-Inositol 1,4-bisphosphate. D-myo-Inositol 1,4,5-trisphosphate + H2O <=> 1D-myo-Inositol 1,4-bisphosphate + Orthophosphate (R03394, EC 3.1.3.56). Catalysed by inositol polyphosphate 5-phosphatase INPP5A: INPP5A; inositol polyphosphate 5-phosphatase INPP5J/K: INPP5J, INPP5K.
* 1D-myo-Inositol 1,4-bisphosphate => myo-Inositol 4-phosphate. 1D-myo-Inositol 1,4-bisphosphate + H2O <=> myo-Inositol 4-phosphate + Orthophosphate (R03393, EC 3.1.3.57). Catalysed by inositol polyphosphate 1-phosphatase: INPP1.
* myo-Inositol 4-phosphate => myo-Inositol. myo-Inositol 4-phosphate + H2O <=> myo-Inositol + Orthophosphate (R01186, EC 3.1.3.25). Catalysed by myo-inositol-1(or 4)-monophosphatase: IMPA2, IMPA1.
* D-myo-Inositol 1,4,5-trisphosphate => 1D-myo-Inositol 1,4,5,6-tetrakisphosphate. ATP + D-myo-Inositol 1,4,5-trisphosphate <=> ADP + 1D-myo-Inositol 1,4,5,6-tetrakisphosphate (R05800, EC 2.7.1.151). Catalysed by inositol-polyphosphate multikinase: IPMK.
* 1D-myo-Inositol 1,4,5,6-tetrakisphosphate => 1D-myo-Inositol 1,3,4,5,6-pentakisphosphate. ATP + 1D-myo-Inositol 1,4,5,6-tetrakisphosphate <=> ADP + 1D-myo-Inositol 1,3,4,5,6-pentakisphosphate (R05801, EC 2.7.1.151). Catalysed by inositol-polyphosphate multikinase: IPMK.
* 1D-myo-Inositol 1,3,4,5-tetrakisphosphate => D-myo-Inositol 1,4,5-trisphosphate. 1D-myo-Inositol 1,3,4,5-tetrakisphosphate + H2O <=> D-myo-Inositol 1,4,5-trisphosphate + Orthophosphate (R03434, EC 3.1.3.62). Catalysed by multiple inositol-polyphosphate phosphatase / 2,3-bisphosphoglycerate 3-phosphatase: MINPP1 (111172535).
* 1D-myo-Inositol 1,3,4-trisphosphate => 1D-myo-Inositol 1,3,4,5-tetrakisphosphate. ATP + 1D-myo-Inositol 1,3,4-trisphosphate <=> ADP + 1D-myo-Inositol 1,3,4,5-tetrakisphosphate (R03428, EC 2.7.1.159). Catalysed by inositol-1,3,4-trisphosphate 5/6-kinase / inositol-tetrakisphosphate 1-kinase: ITPK1.
* Phytic acid => 1-Diphosinositol pentakisphosphate. ATP + Phytic acid <=> ADP + 1-Diphosinositol pentakisphosphate (R05799, EC 2.7.4.24). Catalysed by inositol-hexakisphosphate/diphosphoinositol-pentakisphosphate 1-kinase: PPIP5K1 (111181667), PPIP5K2 (111183898).
* 1-Diphosinositol pentakisphosphate => 1D-myo-Inositol 1,5-bis(diphosphate) 2,3,4,6-tetrakisphosphate. ATP + 1-Diphosinositol pentakisphosphate <=> ADP + 1D-myo-Inositol 1,5-bis(diphosphate) 2,3,4,6-tetrakisphosphate (R10548, EC 2.7.4.21). Catalysed by inositol-hexakisphosphate 5-kinase: IP6K1 (111174390), IP6K2 (111174423), IP6K3 (111178693).
* Phytic acid => 5-PP-InsP5. ATP + Phytic acid <=> ADP + 5-PP-InsP5 (R09087, EC 2.7.4.21). Catalysed by inositol-hexakisphosphate 5-kinase: IP6K1, IP6K2, IP6K3.
* 5-PP-InsP5 => 1D-myo-Inositol 1,5-bis(diphosphate) 2,3,4,6-tetrakisphosphate. ATP + 5-PP-InsP5 <=> ADP + 1D-myo-Inositol 1,5-bis(diphosphate) 2,3,4,6-tetrakisphosphate (R08964, EC 2.7.4.24). Catalysed by inositol-hexakisphosphate/diphosphoinositol-pentakisphosphate 1-kinase: PPIP5K1, PPIP5K2.
* D-myo-Inositol 1,3-bisphosphate => Inositol 1-phosphate. D-myo-Inositol 1,3-bisphosphate + H2O <=> Inositol 1-phosphate + Orthophosphate (R03330, EC 3.1.3.64). Catalysed by myotubularin: MTM1.
* 1D-myo-Inositol 3,4,5,6-tetrakisphosphate <=> 1D-myo-Inositol 1,3,4,5,6-pentakisphosphate. ATP + 1D-myo-Inositol 3,4,5,6-tetrakisphosphate <=> ADP + 1D-myo-Inositol 1,3,4,5,6-pentakisphosphate (R03479, EC 2.7.1.134). Catalysed by inositol-1,3,4-trisphosphate 5/6-kinase / inositol-tetrakisphosphate 1-kinase: ITPK1.
* D-Glucose 6-phosphate <=> 1D-myo-Inositol 3-phosphate (R07324, EC 5.5.1.4). Catalysed by myo-inositol-1-phosphate synthase: ISYNA1 (111166624).

Name of this pathway: Inositol phosphate metabolism - Delphinapterus leucas (beluga whale)
KEGG pathway dle00562
Class: Metabolism > Carbohydrate metabolism

## Modules complete in this genome
* Inositol phosphate metabolism, PI=> PIP2 => Ins(1,4,5)P3 => Ins(1,3,4,5)P4 (M00130)
* Inositol phosphate metabolism, Ins(1,3,4,5)P4 => Ins(1,3,4)P3 => myo-inositol (M00131)
* Inositol phosphate metabolism, Ins(1,3,4)P3 => phytate (M00132)
